# Protein export - Rossellomorea vietnamensis
KEGG pathway bvq03060
Organism: Rossellomorea vietnamensis (Prokaryotes > Bacteria > Bacilli > Rossellomorea)
Genes are placed on KEGG's reference pathway by orthology. The organism may not use every step.
Class: Genetic Information Processing > Folding, sorting and degradation

Genes
  secY (FHE72_00840): preprotein translocase subunit SecY [K03076]
  secE (FHE72_00665): preprotein translocase subunit SecE [K03073]
  secG (FHE72_20320): preprotein translocase subunit SecG [K03075]
  secDF (FHE72_15765): protein translocase subunit SecDF [K12257]
  yajC (FHE72_15795): preprotein translocase subunit YajC [K03210]
  yidC (FHE72_12770): membrane protein insertase YidC [K03217]
  yidC (FHE72_23365): YidC family membrane integrase SpoIIIJ [K03217]
  secA (FHE72_20835): preprotein translocase subunit SecA [K03070; EC 7.4.2.8]
  FHE72_09675: signal recognition particle protein [K03106; EC 3.6.5.4]
  ffs (FHE72_00155): signal recognition particle sRNA large type [K01983]
  ftsY (FHE72_09665): signal recognition particle-docking protein FtsY [K03110]
  FHE72_12520: TRC40/GET3/ArsA family transport-energizing ATPase [K01551; EC 7.3.2.7, 7.3.-.-]
  tatA (FHE72_01865): twin-arginine translocase TatA/TatE family subunit [K03116]
  tatA (FHE72_11575): twin-arginine translocase TatA/TatE family subunit [K03116]
  tatC (FHE72_01870): twin-arginine translocase subunit TatC [K03118]
  lepB (FHE72_07825): signal peptidase I [K03100; EC 3.4.21.89]
  lepB (FHE72_09710): signal peptidase I [K03100; EC 3.4.21.89]
  lepB (FHE72_11080): signal peptidase I [K03100; EC 3.4.21.89]
  FHE72_09455: lipoprotein signal peptidase [K03101; EC 3.4.23.36]
  FHE72_01435: signal peptidase I [K13280; EC 3.4.21.89]
  FHE72_21505: signal peptidase I [K13280; EC 3.4.21.89]
  FHE72_21990: signal peptidase I [K13280; EC 3.4.21.89]
